Organism: Enorma massiliensis. Proteins placed by automatic annotation (unreviewed entries).

Sub-pathway: D-alanine from L-alanine
Step 1 of 1: alanine racemase (EC 5.1.1.1). Genes: B5G21_05040 (A0A1Y3UC92)
  L-alanine = D-alanine [RHEA:20249]

Pathway: D-alanine biosynthesis (amino-acid biosynthesis) in Enorma massiliensis.
